Pathway: Methane metabolism - Staphylococcus capitis subsp. capitis
KEGG pathway scap00680
Organism: Staphylococcus capitis subsp. capitis (Prokaryotes > Bacteria > Bacilli > Staphylococcus)
Projected from a reference pathway through KEGG orthologs, so not all of it need apply to this organism.
Class: Metabolism > Energy metabolism

## Formaldehyde assimilation, ribulose monophosphate pathway (module M00345, complete in this genome)
Step 1: D-Ribulose 5-phosphate + Formaldehyde <=> D-arabino-Hex-3-ulose 6-phosphate (R05338, EC 4.1.2.43). Catalysed by 3-hexulose-6-phosphate synthase: AYP1020_2319.
Step 2: D-arabino-Hex-3-ulose 6-phosphate <=> D-Fructose 6-phosphate (R05339, EC 5.3.1.27). Catalysed by 6-phospho-3-hexuloisomerase: hxlB (AYP1020_2320).
Step 3: D-Fructose 6-phosphate => D-Fructose 1,6-bisphosphate. ATP + D-Fructose 6-phosphate <=> ADP + D-Fructose 1,6-bisphosphate (R00756, EC 2.7.1.11). Catalysed by 6-phosphofructokinase 1: pfkA (AYP1020_0979).
Step 4: D-Fructose 1,6-bisphosphate <=> D-Glyceraldehyde 3-phosphate. D-Fructose 1,6-bisphosphate <=> Glycerone phosphate + D-Glyceraldehyde 3-phosphate (R01068, EC 4.1.2.13). Catalysed by fructose-bisphosphate aldolase, class I: fda (AYP1020_1778); fructose-bisphosphate aldolase, class II: fba (AYP1020_1312).

## Further reactions
Glycine => L-Serine. 5,10-Methylenetetrahydrofolate + Glycine + H2O <=> Tetrahydrofolate + L-Serine (R00945, EC 2.1.2.1). Catalysed by glycine hydroxymethyltransferase: glyA (AYP1020_1299).
2-Phospho-D-glycerate <=> Phosphoenolpyruvate. 2-Phospho-D-glycerate <=> Phosphoenolpyruvate + H2O (R00658, EC 4.2.1.11). Catalysed by enolase 1/2/3: eno (AYP1020_0145).
Oxaloacetate => (S)-Malate. (S)-Malate + NAD+ <=> Oxaloacetate + NADH + H+ (R00342, EC 1.1.1.37). Catalysed by malate dehydrogenase: mdh (AYP1020_0057).
Acetate <=> Acetyl phosphate. ATP + Acetate <=> ADP + Acetyl phosphate (R00315, EC 2.7.2.1). Catalysed by acetate kinase: ackA (AYP1020_0991).
Acetyl phosphate <=> Acetyl-CoA. Acetyl-CoA + Orthophosphate <=> CoA + Acetyl phosphate (R00230, EC 2.3.1.8). Catalysed by phosphate acetyltransferase: pta (AYP1020_2338).
Acetate <=> Acetyl-CoA. ATP + Acetate + CoA <=> AMP + Diphosphate + Acetyl-CoA (R00235, EC 6.2.1.1). Catalysed by acetyl-CoA synthetase: acsA_1 (AYP1020_1013), acsA_2 (AYP1020_1785).
(2R)-3-Sulfolactate => 3-Sulfopyruvate. (2R)-3-Sulfolactate + NAD+ <=> 3-Sulfopyruvate + NADH + H+ (R07136, EC 1.1.1.37). Catalysed by malate dehydrogenase: mdh.
D-Fructose 1,6-bisphosphate => D-Fructose 6-phosphate. D-Fructose 1,6-bisphosphate + H2O <=> D-Fructose 6-phosphate + Orthophosphate (R00762, EC 3.1.3.11). Catalysed by fructose-1,6-bisphosphatase III: fbp (AYP1020_1670).
3-Phospho-D-glycerate => 3-Phosphonooxypyruvate. 3-Phospho-D-glycerate + NAD+ <=> 3-Phosphonooxypyruvate + NADH + H+ (R01513, EC 1.1.1.95). Catalysed by D-3-phosphoglycerate dehydrogenase / 2-oxoglutarate reductase: serA (AYP1020_1003).
L-Serine => 5,10-Methylenetetrahydromethanopterin. L-Serine + 5,6,7,8-Tetrahydromethanopterin <=> 5,10-Methylenetetrahydromethanopterin + Glycine + H2O (R09099, EC 2.1.2.1). Catalysed by glycine hydroxymethyltransferase: glyA.
2-Phospho-D-glycerate <=> 3-Phospho-D-glycerate (R01518, EC 5.4.2.11, 5.4.2.12). Catalysed by 2,3-bisphosphoglycerate-dependent phosphoglycerate mutase: gpmA (AYP1020_1605), AYP1020_2143; 2,3-bisphosphoglycerate-independent phosphoglycerate mutase: gpmI (AYP1020_0144).
Formate => CO2. Formate + NAD+ <=> H+ + CO2 + NADH (R00519, EC 1.17.1.9). Catalysed by formate dehydrogenase: AYP1020_0004; formate dehydrogenase major subunit: AYP1020_1486.

## Modules complete in this genome
Formaldehyde assimilation, ribulose monophosphate pathway (M00345)
